A KEGG organism pathway
Organism: Indicator indicator (greater honeyguide) (Eukaryotes > Animals > Birds > other Telluraves)
Projected from a reference pathway through KEGG orthologs, so not all of it need apply to this organism.
Only part of this genome's gene assignments is listed here.

[Reactions]
* Phosphatidylcholine <=> Arachidonate. Phosphatidylcholine + H2O <=> 1-Acyl-sn-glycero-3-phosphocholine + Arachidonate (R01317, EC 3.1.1.4). Catalysed by secretory phospholipase A2: PLA2G12B (128968131), PLA2G12A (128968431), 128972231, PLA2G10 (128974605), 128977535; phospholipase B1, membrane-associated: PLB1 (128978989); calcium-independent phospholipase A2: PLA2G6 (128971202).
* Arachidonate => Prostaglandin G2. Arachidonate + 2 Oxygen <=> Prostaglandin G2 (R01590, EC 1.14.99.1). Catalysed by prostaglandin-endoperoxide synthase 1: PTGS1 (128976375); prostaglandin-endoperoxide synthase 2: PTGS2 (128969447).
* Prostaglandin G2 => Prostaglandin H2. Prostaglandin H2 + Acceptor + H2O <=> Prostaglandin G2 + Reduced acceptor (R00073, EC 1.14.99.1). Catalysed by prostaglandin-endoperoxide synthase 1: PTGS1; prostaglandin-endoperoxide synthase 2: PTGS2.
* Prostaglandin F2alpha => 15-Keto-prostaglandin F2alpha. Prostaglandin F2alpha + NAD+ <=> 15-Keto-prostaglandin F2alpha + NADH + H+ (R02683, EC 1.1.1.141). Catalysed by 15-hydroxyprostaglandin dehydrogenase (NAD): HPGD (128968573).
* Prostaglandin E2 => (5Z,13E)-11alpha-Hydroxy-9,15-dioxoprost-5,13-dienoate. Prostaglandin E2 + NAD+ <=> (5Z,13E)-11alpha-Hydroxy-9,15-dioxoprost-5,13-dienoate + NADH + H+ (R02580, EC 1.1.1.141). Catalysed by 15-hydroxyprostaglandin dehydrogenase (NAD): HPGD.
* (5Z,13E)-11alpha-Hydroxy-9,15-dioxoprost-5,13-dienoate => (5Z)-11alpha-Hydroxy-9,15-dioxoprostanoate. (5Z)-11alpha-Hydroxy-9,15-dioxoprostanoate + NAD+ <=> (5Z,13E)-11alpha-Hydroxy-9,15-dioxoprost-5,13-dienoate + NADH + H+ (R04556, EC 1.3.1.48). Catalysed by prostaglandin reductase 3: PTGR3 (128967548).
* (5Z,13E)-11alpha-Hydroxy-9,15-dioxoprost-5,13-dienoate => (5Z)-11alpha-Hydroxy-9,15-dioxoprostanoate. (5Z)-11alpha-Hydroxy-9,15-dioxoprostanoate + NADP+ <=> (5Z,13E)-11alpha-Hydroxy-9,15-dioxoprost-5,13-dienoate + NADPH + H+ (R04557, EC 1.3.1.48). Catalysed by prostaglandin reductase 3: PTGR3.
* Prostaglandin E2 => Prostaglandin F2alpha. Prostaglandin F2alpha + NADP+ <=> Prostaglandin E2 + NADPH + H+ (R02581, EC 1.1.1.184, 1.1.1.189). Catalysed by carbonyl reductase 1: CBR1 (128972093).
* Prostaglandin H2 <=> Prostaglandin D2 (R02266, EC 5.3.99.2). Catalysed by prostaglandin-H2 D-isomerase: 128976202; prostaglandin-H2 D-isomerase / glutathione transferase: HPGDS (128968653).
* Prostaglandin H2 <=> Thromboxane A2 (R02268, EC 5.3.99.5). Catalysed by thromboxane-A synthase: TBXAS1 (128971109).
* 15(S)-HPETE <=> 15H-11,12-EETA (R07042, EC 1.14.14.1). Catalysed by cytochrome P450 family 2 subfamily C: 128967951; cytochrome P450 family 2 subfamily J: 128969664.
* 15H-11,12-EETA => 11,12,15-THETA. 15H-11,12-EETA + H2O <=> 11,12,15-THETA (R07044, EC 1.14.14.1). Catalysed by cytochrome P450 family 2 subfamily J: 128969664.
* 15(S)-HPETE <=> 11H-14,15-EETA (R07043, EC 1.14.14.1). Catalysed by cytochrome P450 family 2 subfamily C: 128967951; cytochrome P450 family 2 subfamily J: 128969664.
* 11H-14,15-EETA => 11,14,15-THETA. 11H-14,15-EETA + H2O <=> 11,14,15-THETA (R07045, EC 1.14.14.1). Catalysed by cytochrome P450 family 2 subfamily J: 128969664.
* Arachidonate => 5(S)-HPETE. Arachidonate + Oxygen <=> 5(S)-HPETE (R01595, EC 1.13.11.34). Catalysed by arachidonate 5-lipoxygenase: ALOX5 (128967883).
* 5(S)-HPETE => Leukotriene A4. 5(S)-HPETE <=> Leukotriene A4 + H2O (R03058, EC 1.13.11.34). Catalysed by arachidonate 5-lipoxygenase: ALOX5.
* Leukotriene A4 => Leukotriene B4. Leukotriene A4 + H2O <=> Leukotriene B4 (R03057, EC 3.3.2.6). Catalysed by leukotriene-A4 hydrolase: LTA4H (128971272).
* Leukotriene B4 => 12-Keto-leukotriene B4. Leukotriene B4 + NAD+ <=> 12-Keto-leukotriene B4 + H+ + NADH (R03863, EC 1.3.1.48). Catalysed by prostaglandin reductase 3: PTGR3.
* Leukotriene B4 => 12-Keto-leukotriene B4. Leukotriene B4 + NADP+ <=> 12-Keto-leukotriene B4 + H+ + NADPH (R03864, EC 1.3.1.48). Catalysed by prostaglandin reductase 3: PTGR3.
* Leukotriene C4 => Leukotriene D4. Leukotriene C4 + H2O <=> Leukotriene D4 + L-Glutamate (R09875, EC 3.4.19.14). Catalysed by gamma-glutamyltranspeptidase / glutathione hydrolase / leukotriene-C4 hydrolase: GGT5 (128975642), GGT1 (128975718).
* Arachidonate => 20-HETE. Arachidonate + [Reduced NADPH---hemoprotein reductase] + Oxygen <=> 20-HETE + [Oxidized NADPH---hemoprotein reductase] + H2O (R07041, EC 1.14.14.80). Catalysed by long-chain fatty acid omega-monooxygenase: 128968531.
* Arachidonate => 19(S)-HETE. Arachidonate + [Reduced NADPH---hemoprotein reductase] + Oxygen <=> 19(S)-HETE + [Oxidized NADPH---hemoprotein reductase] + H2O (R07046, EC 1.14.14.1, 1.14.14.80). Catalysed by cytochrome P450 family 2 subfamily J: 128969664; long-chain fatty acid omega-monooxygenase: 128968531.
* Arachidonate => 14,15-EET. Arachidonate + Oxygen + NADPH + H+ <=> 14,15-EET + NADP+ + H2O (R07048, EC 1.14.14.1). Catalysed by cytochrome P450 family 2 subfamily C: 128967951; cytochrome P450 family 2 subfamily J: 128969664.
* Arachidonate => 11,12-EET. Arachidonate + Oxygen + NADPH + H+ <=> 11,12-EET + NADP+ + H2O (R07050, EC 1.14.14.1). Catalysed by cytochrome P450 family 2 subfamily C: 128967951; cytochrome P450 family 2 subfamily J: 128969664.
* Arachidonate => 8,9-EET. Arachidonate + Oxygen + NADPH + H+ <=> 8,9-EET + NADP+ + H2O (R07051, EC 1.14.14.1). Catalysed by cytochrome P450 family 2 subfamily C: 128967951; cytochrome P450 family 2 subfamily J: 128969664.
* Arachidonate => 5,6-EET. Arachidonate + Oxygen + NADPH + H+ <=> 5,6-EET + NADP+ + H2O (R07052, EC 1.14.14.1). Catalysed by cytochrome P450 family 2 subfamily C: 128967951; cytochrome P450 family 2 subfamily J: 128969664.
* Arachidonate => 16(R)-HETE. Arachidonate + Oxygen + NADPH + H+ <=> 16(R)-HETE + NADP+ + H2O (R07054, EC 1.14.14.1). Catalysed by cytochrome P450 family 2 subfamily C: 128967951.

The pathway described above: Arachidonic acid metabolism - Indicator indicator (greater honeyguide)
KEGG pathway iin00590
Class: Metabolism > Lipid metabolism
